Coenzyme F0 biosynthesis in Chlorella sorokiniana

Class: Cofactor biosynthesis. Proteins placed by automatic annotation (unreviewed entries).

Member: 5-amino-6-(D-ribitylamino)uracil--L-tyrosine 4-hydroxyphenyl transferase (EC 2.5.1.147); 7,8-didemethyl-8-hydroxy-5-deazariboflavin synthase (EC 4.3.1.32). Genes: C2E21_3874 (A0A2P6TTJ4)
  5-amino-6-(D-ribitylamino)uracil + L-tyrosine + S-adenosyl-L-methionine = 5-amino-5-(4-hydroxybenzyl)-6-(D-ribitylimino)-5,6-dihydrouracil + 2-iminoacetate + 5'-deoxyadenosine + L-methionine + H(+) [RHEA:55200]
  5-amino-5-(4-hydroxybenzyl)-6-(D-ribitylimino)-5,6-dihydrouracil + S-adenosyl-L-methionine = 7,8-didemethyl-8-hydroxy-5-deazariboflavin + 5'-deoxyadenosine + L-methionine + NH4(+) + H(+) [RHEA:55204]
